# Arhgap35
Organism: Mus musculus (translated from human by orthology)
Identifier: Q91YM2
Protein name: Rho GTPase-activating protein 35

Regulation collected from pathway and interaction resources:
Src (Proto-oncogene tyrosine-protein kinase Src) activates Arhgap35 [Adhesome, Cui2007, HPRD, HPRD-phos, KEGG, KEGG-MEDICUS, Li2012, NetworKIN, PhosphoPoint, PhosphoSite, REACH, SIGNOR, Sparser, Wang, iPTMnet, phosphoELM; PMID 10592173, 7542246, 11309200, 16497976, 17016520, 19901323, 20068231, 9819392, 15592455, 17570479, 16513268, 30664792, 32540970, 18541700, 21937717, 29191928]
Ptk6 (Protein-tyrosine kinase 6) activates Arhgap35 [ACSN, REACH, Sparser, Wang, dbPTM, iPTMnet; PMID 18829532, 9819392, 25136583, 15592455, 17389395, 18083107, 19534553, 19690332]
Abl2 acts on Arhgap35 [dbPTM, iPTMnet; PMID 15592455, 17389395, 18083107, 18829532, 19534553, 19690332]
Rhoa (Transforming protein RhoA) inhibits Arhgap35 [Adhesome, BioGRID, HINT; PMID 10592173, 15102857, 31623230, 32203420, 9535855, 9548756]
Csk (Tyrosine-protein kinase CSK) activates Arhgap35 [ACSN, Adhesome, Wang; PMID 18829532, 9819392, 10592173]
Abl1 (Tyrosine-protein kinase ABL1) activates Arhgap35 [SPIKE; PMID 15084284, 20841568]
Fyn (Tyrosine-protein kinase Fyn) activates Arhgap35 [REACH, Sparser, Wang, iPTMnet; PMID 18541700, 23144976]
Ptprz1 (Receptor-type tyrosine-protein phosphatase zeta) inhibits Arhgap35 [DEPOD, HPRD, SIGNOR; PMID 15588986, 16513268]
Rock1 (Rho-associated protein kinase 1) inhibits Arhgap35 [HPRD, PhosphoSite, SIGNOR, iPTMnet, phosphoELM; PMID 19103606, 19673492]
Atm (Serine-protein kinase ATM) acts on Arhgap35 [SPIKE; PMID 17525332]
Ptpn18 (Tyrosine-protein phosphatase non-receptor type 18) acts on Arhgap35 [DEPOD; PMID 12554790]
Thy1 (Thy-1 membrane glycoprotein) inhibits Arhgap35 [Adhesome, KEGG, Wang; PMID 10592173]
Trim65 (E3 ubiquitin-protein ligase TRIM65) inhibits Arhgap35 [SIGNOR; PMID 31332286]
Signalling regulators without a cited paper, each inhibits Arhgap35: Acp1, Efna1, Epha2, Ptpn11, Ptpn12 [Wang]
Signalling regulators without a cited paper, each activates Arhgap35: Gnb5, Ncoa1, Prkaca [KEGG]; Ptk2 [KEGG, Wang]
Signalling regulators without a cited paper, each acts on Arhgap35: Prkca [PhosphoSite, iPTMnet]
Ar (Androgen receptor) regulates transcription of Arhgap35 [HTRIdb; PMID 20610535]
Foxp3 (Forkhead box protein P3) regulates transcription of Arhgap35 [HTRIdb; PMID 20554955]
Phosphorylation at Tyr1087 by Src [PhosphoSite]
Dephosphorylation at Tyr1105 by Ptprz1 [SIGNOR; PMID 16513268]
Phosphorylation at Tyr1105 by Src [HPRD, KEA, Li2012, PhosphoSite, REACH, SIGNOR, Sparser, phosphoELM; PMID 11309200, 16497976, 17016520, 19901323, 20068231, 9819392, 15592455, 17570479, 18541700, 21937717, 29191928]; Abl2 [REACH, Sparser, dbPTM; PMID 25136583, 15592455, 17389395, 18083107, 18829532, 19534553, 19690332]; Ptk6 [REACH, Sparser, dbPTM; PMID 25136583, 15592455, 17389395, 18083107, 18829532, 19534553, 19690332]; Ptprz1 [SIGNOR; PMID 16513268]; Egfr [PhosphoSite]
Phosphorylation at Ser1106 by Src [KEA; PMID 11309200, 9819392]
Phosphorylation at Ser1150 by Rock1 [HPRD, PhosphoSite, SIGNOR, phosphoELM; PMID 19103606]
Phosphorylation at Thr1173 by Rock1 [HPRD, PhosphoSite, phosphoELM]
Phosphorylation at Ser1174 by Rock1 [PhosphoSite]
Phosphorylation at Ser1221 by Prkca [PhosphoSite]
Phosphorylation at Thr1226 by Rock1 [PhosphoSite, SIGNOR; PMID 19103606]; Prkca [PhosphoSite]
Phosphorylation at Ser1236 by Rock1 [PhosphoSite, SIGNOR; PMID 19103606]; Prkca [PhosphoSite]